Organism: Oryza nivara
Source: OnivaraCyc enzyme list, placed on PMN pathways by enzyme name (computationally predicted pathway/genome database)

Reactions in order:
1. (S)-(+)-allantoin + H2O => H+ + allantoate (EC 3.5.2.5)
   enzyme: allantoinase, encoded by ONIVA04G28380
2. H2O + allantoate => (S)-ureidoglycolate + urea (EC 3.5.3.4)
   no enzyme is linked to this step in the database

Genes (1): ONIVA04G28380

This is the pathway allantoin degradation to ureidoglycolate I (urea producing)

Identifier: PWY-5697
Pathway class: Allantoin Degradation
Evidence in the reference record: computational

Summary (from the reference record of this pathway):
Many organisms that degrade (S)-(+)-allantoin do so with the concomitant production of urea. There are two steps in which urea can form during allantoin degradation, and the first of them is the conversion of allantoate to (S)-ureidoglycolate (other organisms can perform this conversion with production of ammonia, see allantoin degradation to ureidoglycolate II (ammonia producing)). The enzyme responsible for this reaction is allantoicase, also known as allantoate amidinohydrolase. The urea that is formed is usually broken down to ammonia, either directly, by the enzyme urease, or in two steps, via the intermediate urea-1-carboxylate (see Urea Degradation).
